Organism: Vanilla planifolia
Source: MapMan bin assignment (PLAZA 5.0)

Receptor complex (15):
HPP92_003506, HPP92_016728, HPP92_015504, HPP92_016805, HPP92_016819, HPP92_023774, HPP92_011237, HPP92_001737, HPP92_027694, HPP92_014793, HPP92_008675, HPP92_016705, HPP92_023775, HPP92_008688, HPP92_002738

Protein phosphatase (4):
HPP92_016869, HPP92_016879, HPP92_017698, HPP92_017735

Protein kinase (1):
HPP92_021481

Transcription factor (6):
HPP92_005190, HPP92_006083, HPP92_008727, HPP92_008759, HPP92_017330, HPP92_024901

Scaffold protein (4):
HPP92_004044, HPP92_021527, HPP92_021493, HPP92_020169

MapMan bin: Phytohormone action > brassinosteroid > perception and signal transduction
Identifier: 11.3.2
Parent bin: Phytohormone action > brassinosteroid
Child terms with annotated genes: Phytohormone action > brassinosteroid > perception and signal transduction > receptor complex (15); Phytohormone action > brassinosteroid > perception and signal transduction > protein phosphatase (BSU/BSL) (4); Phytohormone action > brassinosteroid > perception and signal transduction > protein kinase (BIN2) (1); Phytohormone action > brassinosteroid > perception and signal transduction > transcription factor (BES/BZR) (6); Phytohormone action > brassinosteroid > perception and signal transduction > scaffold protein (TTL) (4)
